Oxidative phosphorylation - Polaribacter haliotis
KEGG pathway phal00190
Organism: Polaribacter haliotis (Prokaryotes > Bacteria > Bacteroidota > Polaribacter)
The steps and any description are KEGG's general ones. This genome's genes are matched to them by orthology.
Class: Metabolism > Energy metabolism

Reactions:
* Succinate + Quinone => Fumarate + Hydroquinone. Quinone + Succinate <=> Hydroquinone + Fumarate (R02164, EC 1.3.5.1). Catalysed by succinate dehydrogenase flavoprotein subunit: H9I45_11075; succinate dehydrogenase iron-sulfur subunit: H9I45_11080; succinate dehydrogenase cytochrome b subunit: H9I45_11070.

Other genes on the map:
* H9I45_07120: NAD(P)/FAD-dependent oxidoreductase [K03885; EC 1.6.5.9]
* cyoE (H9I45_11425): protoheme IX farnesyltransferase [K02257; EC 2.5.1.141]
* H9I45_11440: cytochrome C oxidase subunit IV family protein [K02277; EC 7.1.1.9]
* H9I45_11430: cytochrome c oxidase subunit 3 [K02276; EC 7.1.1.9]
* H9I45_11435: cytochrome c oxidase subunit 3 [K02276; EC 7.1.1.9]
* H9I45_09335: cbb3-type cytochrome c oxidase subunit I [K02274; EC 7.1.1.9]
* H9I45_09340: cytochrome c oxidase subunit II [K02275; EC 7.1.1.9]
* H9I45_11575: COX15/CtaA family protein [K02259; EC 1.17.99.9]
* ccoN (H9I45_07670): cytochrome-c oxidase, cbb3-type subunit I [K15862; EC 7.1.1.9]
* H9I45_07665: CcoQ/FixQ family Cbb3-type cytochrome c oxidase assembly chaperone [K00407]
* H9I45_07660: c-type cytochrome [K00406]
* H9I45_10040: cytochrome ubiquinol oxidase subunit I [K00425; EC 7.1.1.7]
* cydB (H9I45_10035): cytochrome d ubiquinol oxidase subunit II [K00426; EC 7.1.1.7]
* H9I45_11205: F0F1 ATP synthase subunit alpha [K02111; EC 7.1.2.2, 7.2.2.1]
* H9I45_09740: F0F1 ATP synthase subunit beta [K02112; EC 7.1.2.2, 7.2.2.1]
* atpG (H9I45_11210): ATP synthase F1 subunit gamma [K02115]
* atpH (H9I45_11200): ATP synthase F1 subunit delta [K02113]
* H9I45_09735: F0F1 ATP synthase subunit epsilon [K02114]
* atpB (H9I45_11185): F0F1 ATP synthase subunit A [K02108]
* H9I45_11195: F0F1 ATP synthase subunit B [K02109]
* atpE (H9I45_11190): ATP synthase F0 subunit C [K02110]
* H9I45_13265: inorganic diphosphatase [K01507; EC 3.6.1.1]
* ppk2 (H9I45_04900): polyphosphate kinase 2 [K22468; EC 2.7.4.34]
* ppk2 (H9I45_04905): polyphosphate kinase 2 [K22468; EC 2.7.4.34]

Modules complete in this genome:
* Cytochrome c oxidase, cbb3-type (M00156)
* Cytochrome c oxidase, prokaryotes (M00155)
* F-type ATPase, prokaryotes and chloroplasts (M00157)
